MapMan bin: RNA processing > tRNA modification > tRNA methylation > TRM11-TRM112 tRNA guanine-methyltransferase complex
Species: Solanum tuberosum
Database: MapMan bin assignment (Mercator4 v7, UniTato)
Identifier: 15.5.1.11
Parent bin: RNA processing > tRNA modification > tRNA methylation
Child terms with annotated genes: 15 > 5 > 1 > 11 > 2 (1); RNA processing > tRNA modification > tRNA methylation > TRM11-TRM112 tRNA guanine-methyltransferase complex > component *(TRM11) (1)

15 > 5 > 1 > 11 > 2 (1):
- Soltu.DM.04G029710

RNA processing > tRNA modification > tRNA methylation > TRM11-TRM112 tRNA guanine-methyltransferase complex > component *(TRM11) (1):
Soltu.DM.10G012510
